Glycine biosynthesis in Methanobrevibacter ruminantium M1

Class: Amino-acid biosynthesis. Proteins placed by automatic annotation (unreviewed entries).

Sub-pathway: glycine from L-serine
Step 1 of 1. Genes: glyA (mru_0122, D3DYQ4)
  5,10-methylenetetrahydromethanopterin + glycine + H2O = 5,6,7,8-tetrahydromethanopterin + L-serine [RHEA:47104]
